Polypeptide chain elongation in Luteimonas terrae

Class: Protein biosynthesis. Proteins placed by automatic annotation (unreviewed entries).

Other members. Genes: efp (E2F49_03500, A0A4R5UD31)
